One subsystem of EMBL GEMs Sporocytophaga myxococcoides DSM 11118, a genome-scale metabolic model of Sporocytophaga myxococcoides DSM 11118: 5 reactions and 3 genes.
The model file names no subsystems; reactions are grouped by the subsystem or pathway that their identifiers have in BiGG, VMH, KEGG or MetaCyc, so a group may be only a fragment of its pathway.

- 3 H2O + Beta-1,3/1,4-glucan (Barley, n=4, Glc beta1->3,4 Glc) → 4 D-Glucose in the cytosol. Glucan hydrolysis by beta-1,4- and beta-1,3 glucosidase, encoded by WP_081670844.1 or WP_081671026.1.
- 5 H2O + Beta-1,3/1,4-glucan (Barley, n=6, Glc beta1->3,4 Glc) → 6 D-Glucose in the cytosol. Glucan hydrolysis by beta-1,4- and beta-1,3 glucosidase, encoded by WP_081670844.1 or WP_081671026.1.
- 249 H2O + Beta-1,3/1,4-glucan (Barley, n=1500, Glc beta1->3,4 Glc) → 250 Beta-1,3/1,4-glucan (Barley, n=6, Glc beta1->3,4 Glc) in the extracellular space. Glucan hydrolysis by beta-1,4- and beta-1,3 glucosidase, encoded by WP_037575777.1.
- 309 H2O + Beta-1,3/1,4-glucan (Barley, n=1500, Glc beta1->3,4 Glc) → 180 Beta-1,3/1,4-glucan (Barley, n=4, Glc beta1->3,4 Glc) + 130 Beta-1,3/1,4-glucan (Barley, n=6, Glc beta1->3,4 Glc) in the extracellular space. Glucan hydrolysis by beta-1,4- and beta-1,3 glucosidase, encoded by WP_037575777.1.
- 374 H2O + Beta-1,3/1,4-glucan (Barley, n=1500, Glc beta1->3,4 Glc) → 375 Beta-1,3/1,4-glucan (Barley, n=4, Glc beta1->3,4 Glc) in the extracellular space. Glucan hydrolysis by beta-1,4- and beta-1,3 glucosidase, encoded by WP_037575777.1.

Genes: WP_081670844.1, WP_081671026.1, WP_037575777.1

Subsystem: Glucan Metabolism